Organism: Desulfatibacillum alkenivorans DSM 16219. Proteins placed by automatic annotation (unreviewed entries).

Sub-pathway: UDP-alpha-D-glucuronate from UDP-alpha-D-glucose
Step 1 of 1: UDP-glucose 6-dehydrogenase (EC 1.1.1.22). Genes: SAMN02745216_00368 (A0A1M6CZT4)
  UDP-alpha-D-glucose + 2 NAD(+) + H2O = UDP-alpha-D-glucuronate + 2 NADH + 3 H(+) [RHEA:23596]

Pathway: UDP-alpha-D-glucuronate biosynthesis (nucleotide-sugar biosynthesis) in Desulfatibacillum alkenivorans DSM 16219.
